Escherichia coli RIVM_C029324
=============================

Carbohydrate-active enzymes of this genome, by CAZy family (locus or protein name [GenBank protein]).
Taxonomy ID: 562
Lineage: cellular organisms; Bacteria; Pseudomonadati; Pseudomonadota; Gammaproteobacteria; Enterobacterales; Enterobacteriaceae; Escherichia
Glycoside Hydrolases (GH) in 47 proteins; GlycosylTransferases (GT) in 48 proteins; Carbohydrate Esterases (CE) in 5 proteins; Carbohydrate-Binding Modules (CBM) in 9 proteins

GH1 (4): JNN44_11815 [QRA97635.1]; JNN44_04665 (BglA) [QRA96337.1]; JNN44_24645 (BglB) [QRA95455.1]; JNN44_05715 (AscB) [QRA96533.1]
GH2 (3): JNN44_11570 (UidA) [QRA97593.1]; JNN44_03210 (EbgA) [QRA96077.1]; JNN44_18100 (LacZ) [QRA94296.1]
GH3 (2): JNN44_14105 (NagZ) [QRA93583.1]; JNN44_08555 (BglX) [QRA97054.1]
GH4 (2): JNN44_10975 (CelF) [QRA97484.1]; JNN44_22425 (MelA) [QRA95062.1]
GH8 (1): JNN44_00920 (BcsZ) [QRA95648.1]
GH13 (4): JNN44_10010 (AmyA) [QRA97305.1]; JNN44_12765 (YcjM) [QRA93336.1]; JNN44_00715 (MalS) [QRA95609.1]; JNN44_21810 (TreC) [QRA94946.1]
GH23 (4): JNN44_04340 (MltC) [QRA97738.1]; JNN44_06245 (MltF) [QRA96623.1]; JNN44_13405 (EmtA) [QRA93452.1]; JNN44_20390 (SltY) [QRA94694.1]
GH23+CBM50+CBM50 (1): JNN44_19250 (MltD) [QRA94483.1]
GH24 (1): JNN44_13750 (RrrD) [QRA93515.1]
GH25 (1): JNN44_08705 [QRA97081.1]
GH31 (1): JNN44_00285 (YicI) [QRA95524.1]
GH32 (2): JNN44_07490 (CscA) [QRA96853.1]; JNN44_05360 [QRA96464.1]
GH33 (1): JNN44_16690 [QRA94038.1]
GH36 (1): JNN44_15560 [QRA93831.1]
GH37 (2): JNN44_13360 (TreA) [QRA93443.1]; JNN44_00985 [QRA95660.1]
GH63 (1): JNN44_03185 (YgjK) [QRA96072.1]
GH65 (1): JNN44_12730 (YcjT) [QRA93329.1]
GH73 (1): JNN44_14230 (FlgJ) [QRA93607.1]
GH77 (1): JNN44_01545 (MalQ) [QRA95765.1]
GH102 (1): JNN44_05155 (MltA) [QRA96425.1]
GH103 (1): JNN44_05790 (MltB) [QRA96547.1]
GH104 (2): JNN44_06425 [QRA96657.1]; JNN44_20625 [QRA94740.1]
GH186 (2): JNN44_14390 (MdoG) [QRA97819.1]; JNN44_12440 (OpgD) [QRA93278.1]
GHnc (2): JNN44_00720 [QRA95610.1]; JNN44_14155 (YceG) [QRA93592.1]
GT1 (1): JNN44_18610 (IroB) [QRA94378.1]
GT2 (11): JNN44_09015 [QRA97139.1]; JNN44_09385 [QRA97196.1]; JNN44_08935 (WcaE) [QRA97124.1]; JNN44_08915 (WcaA) [QRA97120.1]; JNN44_14490 (PgaC) [QRA93655.1]; JNN44_07955 (ArnC) [QRA96943.1]; JNN44_14385 (MdoH) [QRA93637.1]; JNN44_00910 (BcsA) [QRA95646.1]; JNN44_00480 [QRA95562.1]; JNN44_18050 [QRA94288.1]; JNN44_00515 (WaaH) [QRA95569.1]
GT4 (6): JNN44_09035 [QRA97143.1]; JNN44_09020 [QRA97140.1]; JNN44_08990 (WcaL) [QRA97134.1]; JNN44_08960 (WcaI) [QRA97128.1]; JNN44_08925 (WcaC) [QRA97122.1]; JNN44_00450 [QRA95556.1]
GT5 (1): JNN44_01440 (GlgA) [QRA95745.1]
GT8 (3): JNN44_00465 [QRA95559.1]; JNN44_00460 (WaaO) [QRA95558.1]; JNN44_00475 [QRA95561.1]
GT9 (4): JNN44_09585 [QRA97228.1]; JNN44_00445 (RfaQ) [QRA95555.1]; JNN44_00495 (RfaF) [QRA95565.1]; JNN44_00490 (RfaC) [QRA95564.1]
GT19 (1): JNN44_19400 (LpxB) [QRA94507.1]
GT20 (1): JNN44_10170 (OtsA) [QRA97332.1]
GT26 (1): JNN44_24285 (RffM) [QRA95393.1]
GT28 (1): JNN44_19880 (MurG) [QRA94600.1]
GT30 (1): JNN44_00440 (WaaA) [QRA95554.1]
GT35 (2): JNN44_01445 (GlgP) [QRA95746.1]; JNN44_01540 (MalP) [QRA95764.1]
GT51 (4): JNN44_06790 (PbpC) [QRA96725.1]; JNN44_19560 (MrcB) [QRA94538.1]; JNN44_01645 (MrcA) [QRA95784.1]; JNN44_02560 (MtgA) [QRA95955.1]
GT56 (1): JNN44_24295 (RffT) [QRA95395.1]
GT83 (1): JNN44_07940 (ArnT) [QRA96940.1]
GT107+GT107 (1): JNN44_03930 [QRA96213.1]
GT119 (2): JNN44_19885 (FtsW) [QRA94601.1]; JNN44_16875 (MrdB) [QRA94067.1]
GT120 (1): JNN44_24290 (WzyE) [QRA95394.1]
GT121 (1): JNN44_00485 [QRA95563.1]
GT134 (1): JNN44_09010 (WzY) [QRA97138.1]
GTnc (3): JNN44_09025 [QRA97141.1]; JNN44_17200 (NrfB) [QRA94128.1]; JNN44_03915 [QRA96210.1]
CE4+GH153 (1): JNN44_14485 (PgaB) [QRA93654.1]
CE8 (1): JNN44_16250 [QRA93960.1]
CE9 (2): JNN44_02910 (NagA) [QRA96021.1]; JNN44_16715 (NagA) [QRA94043.1]
CE11 (1): JNN44_19850 (LpxC) [QRA94594.1]
CBM5+CBM5+CBM5+CBM5+CBM5+GH18 (1): JNN44_01910 (ChiA) [QRA95835.1]
CBM34+GH13 (1): JNN44_17865 (MalZ) [QRA94255.1]
CBM48+GH13 (2): JNN44_01425 (GlgB) [QRA95742.1]; JNN44_01430 (GlgX) [QRA95743.1]
CBM50 (4): JNN44_10360 (MepM) [QRA97366.1]; JNN44_04850 [QRA96373.1]; JNN44_05510 (NlpD) [QRA96494.1]; JNN44_05975 (KbP) [QRA96579.1]